Methylglyoxal Metabolism in Clostridium chromiireducens DSM 23318
Subsystem of EMBL GEMs Clostridium chromiireducens DSM 23318, a genome-scale metabolic model of Clostridium chromiireducens DSM 23318. It holds 5 reactions and 7 genes.
The model file names no subsystems; reactions are grouped by the subsystem or pathway that their identifiers have in BiGG, VMH, KEGG or MetaCyc, so a group may be only a fragment of its pathway.

- Dihydroxyacetone phosphate => Methylglyoxal + Phosphate in the cytosol. Methylglyoxal synthase (EC 4.2.3.3), encoded by WP_079439980.1 or WP_079442219.1 (can also be spontaneous).
- H+ + Methylglyoxal + Nicotinamide adenine dinucleotide phosphate - reduced => Acetol + Nicotinamide adenine dinucleotide phosphate in the cytosol. Aldose reductase (methylglyoxal) (EC 1.1.1.-), encoded by WP_079438400.1.
- H+ + Methylglyoxal + Nicotinamide adenine dinucleotide phosphate - reduced => L-Lactaldehyde + Nicotinamide adenine dinucleotide phosphate in the cytosol. L-Lactaldehyde:NADP+ 1-oxidoreductase (EC 1.2.1.49), encoded by WP_079438240.1.
- Reduced glutathione + Methylglyoxal => (R)-S-Lactoylglutathione in the cytosol. Lactoylglutathione lyase (EC 4.4.1.5), encoded by WP_079439610.1 or WP_079441549.1.
- H2O + (R)-S-Lactoylglutathione => Reduced glutathione + H+ + D-Lactate in the cytosol. Hydroxyacylglutathione hydrolase (EC 3.1.2.6), encoded by WP_079441074.1.